A KEGG organism pathway
Organism: Celeribacter ethanolicus (Prokaryotes > Bacteria > Alphaproteobacteria > Celeribacter)
Genes are placed on KEGG's reference pathway by orthology. The organism may not use every step.

Reaction sequence 1 (genes listed for only part of it)
(1) Sulfur-carrier protein => Adenylyl-[sulfur-carrier protein]. Reaction R07459. No gene is listed for this step.
(2) Adenylyl-[sulfur-carrier protein] => Thiocarboxy-[sulfur-carrier protein]. Reaction R07461. No gene is listed for this step.
(3) New starting compound: Glycine => Iminoglycine. Glycine + Oxygen <=> Iminoglycine + Hydrogen peroxide (R07463, EC 1.4.3.19). Catalysed by glycine oxidase: CEW89_04335, CEW89_14580.
(4) 1-Deoxy-D-xylulose 5-phosphate + Iminoglycine + Thiocarboxy-[sulfur-carrier protein] => 2-[(2R,5Z)-2-Carboxy-4-methylthiazol-5(2H)-ylidene]ethyl phosphate. 1-Deoxy-D-xylulose 5-phosphate + Iminoglycine + Thiocarboxy-[sulfur-carrier protein] <=> 2-[(2R,5Z)-2-Carboxy-4-methylthiazol-5(2H)-ylidene]ethyl phosphate + Sulfur-carrier protein + 2 H2O (R10247, EC 2.8.1.10). Catalysed by thiazole synthase: CEW89_04345.
(5) 2-[(2R,5Z)-2-Carboxy-4-methylthiazol-5(2H)-ylidene]ethyl phosphate => 2-(2-Carboxy-4-methylthiazol-5-yl)ethyl phosphate. Reaction R09977. No gene is listed for this step.
(6) New starting compound: Aminoimidazole ribotide => 4-Amino-2-methyl-5-(phosphooxymethyl)pyrimidine. Aminoimidazole ribotide + S-Adenosyl-L-methionine <=> 4-Amino-2-methyl-5-(phosphooxymethyl)pyrimidine + 5'-Deoxyadenosine + L-Methionine + Formate + CO (R03472, EC 4.1.99.17). Catalysed by phosphomethylpyrimidine synthase: CEW89_04330.
(7) 4-Amino-2-methyl-5-(phosphooxymethyl)pyrimidine => 4-Amino-5-hydroxymethyl-2-methylpyrimidine diphosphate. ATP + 4-Amino-2-methyl-5-(phosphooxymethyl)pyrimidine <=> ADP + 4-Amino-5-hydroxymethyl-2-methylpyrimidine diphosphate (R04509, EC 2.7.4.7). Catalysed by hydroxymethylpyrimidine/phosphomethylpyrimidine kinase: CEW89_04360.
(8) 4-Amino-5-hydroxymethyl-2-methylpyrimidine diphosphate + 2-(2-Carboxy-4-methylthiazol-5-yl)ethyl phosphate => Thiamin monophosphate. 4-Amino-5-hydroxymethyl-2-methylpyrimidine diphosphate + 2-(2-Carboxy-4-methylthiazol-5-yl)ethyl phosphate <=> Thiamin monophosphate + Diphosphate + CO2 (R10712, EC 2.5.1.3). Catalysed by thiamine-phosphate pyrophosphorylase: CEW89_01710, CEW89_04350.
(9) Thiamin monophosphate => Thiamin diphosphate. Reaction R00617. No gene is listed for this step.

Reaction sequence 2 (genes listed for only part of it)
(1) 5-(2-Hydroxyethyl)-4-methylthiazole => 4-Methyl-5-(2-phosphooxyethyl)thiazole. Reaction R04448. No gene is listed for this step.
(2) New starting compound: 4-Amino-5-hydroxymethyl-2-methylpyrimidine => 4-Amino-2-methyl-5-(phosphooxymethyl)pyrimidine. ATP + 4-Amino-5-hydroxymethyl-2-methylpyrimidine <=> ADP + 4-Amino-2-methyl-5-(phosphooxymethyl)pyrimidine (R03471, EC 2.7.1.49). Catalysed by hydroxymethylpyrimidine/phosphomethylpyrimidine kinase: CEW89_04360.
(3) 4-Amino-2-methyl-5-(phosphooxymethyl)pyrimidine => 4-Amino-5-hydroxymethyl-2-methylpyrimidine diphosphate. Reaction R04509 (CEW89_04360), as in step 7 of reaction sequence 1.
(4) 4-Amino-5-hydroxymethyl-2-methylpyrimidine diphosphate + 4-Methyl-5-(2-phosphooxyethyl)thiazole => Thiamin monophosphate. 4-Amino-5-hydroxymethyl-2-methylpyrimidine diphosphate + 4-Methyl-5-(2-phosphooxyethyl)thiazole <=> Diphosphate + Thiamin monophosphate (R03223, EC 2.5.1.3). Catalysed by thiamine-phosphate pyrophosphorylase: CEW89_01710, CEW89_04350.

Further reactions
* Thiamin monophosphate => Thiamine. Thiamin monophosphate + H2O <=> Thiamine + Orthophosphate (R02135, EC 3.1.3.100). Catalysed by ribosome biogenesis GTPase / thiamine phosphate phosphatase: rsgA (CEW89_10755).
* Thiamin diphosphate => Thiamin monophosphate. Thiamin diphosphate + H2O <=> Thiamin monophosphate + Orthophosphate (R00615, EC 3.6.1.-). Catalysed by ribosome biogenesis GTPase / thiamine phosphate phosphatase: rsgA.
* Thiamin diphosphate => Thiamin triphosphate. Thiamin diphosphate + ADP <=> Thiamin triphosphate + AMP (R11319, EC 2.7.4.3). Catalysed by adenylate kinase: CEW89_05820, CEW89_15225.
* D-Glyceraldehyde 3-phosphate + Pyruvate => 1-Deoxy-D-xylulose 5-phosphate. Pyruvate + D-Glyceraldehyde 3-phosphate <=> 1-Deoxy-D-xylulose 5-phosphate + CO2 (R05636, EC 2.2.1.7). Catalysed by 1-deoxy-D-xylulose-5-phosphate synthase: dxs (CEW89_12460).
* [Enzyme]-cysteine + L-Cysteine => [Enzyme]-S-sulfanylcysteine. [Enzyme]-cysteine + L-Cysteine <=> [Enzyme]-S-sulfanylcysteine + L-Alanine (R07460, EC 2.8.1.7). Catalysed by cysteine desulfurase: CEW89_01775.

The pathway described above: Thiamine metabolism - Celeribacter ethanolicus
KEGG pathway ceh00730
Class: Metabolism > Metabolism of cofactors and vitamins
